Organism: Martelella endophytica. Proteins placed by automatic annotation (unreviewed entries).

Member: ribonucleoside-diphosphate reductase (EC 1.17.4.1). Genes: TM49_05845 (A0A0D5LM79), TM49_05850 (A0A0D5LMZ3)
  a 2'-deoxyribonucleoside 5'-diphosphate + [thioredoxin]-disulfide + H2O = a ribonucleoside 5'-diphosphate + [thioredoxin]-dithiol [RHEA:23252]

Pathway: DNA replication (genetic information processing) in Martelella endophytica.
